Gut microbiome atlas model msp_0451: Glyoxylate and dicarboxylate metabolism
Organism: unclassified Ruminococcus (metagenomic species pangenome msp_0451)
7 reactions.
The model file names no subsystems; reactions are grouped by the subsystem or pathway that their identifiers have in BiGG, VMH, KEGG or MetaCyc, so a group may be only a fragment of its pathway.

1. 4-Hydroxy-2-oxoglutarate glyoxylate-lyase, EC 4.1.3.16, 4.1.1.3, 4.1.2.14
   4-Hydroxy-2-oxoglutarate → Pyruvate + Glyoxalate  (cytosol)

2. Glycolate:NAD+ oxidoreductase, EC 1.1.1.26, 1.1.1.29
   NADH + Glyoxalate + H+ → NAD + Glycolate  (cytosol)

3. (S)-2-Hydroxy-acid:oxygen 2-oxidoreductase, EC 1.1.3.15
   O2 + Glycolate → H2O2 + Glyoxalate  (cytosol)

4. glycine synthase, EC 2.1.2.10
   NAD + Glycine + Tetrahydrofolate ⇌ NADH + CO2 + NH3 + 5-10-Methylenetetrahydrofolate  (cytosol)

5. glycolaldehyde:NAD+ oxidoreductase, EC 1.2.1.21
   H2O + NAD + Glycolaldehyde → NADH + 2 H+ + Glycolate  (cytosol)

6. 2-Phosphoglycolate phosphohydrolase, EC 3.1.3.18
   H2O + 2-Phosphoglycolate → Phosphate + H+ + Glycolate  (cytosol)

7. L-Glutamate:ferredoxin oxidoreductase (transaminating), EC 1.4.7.1
   2-Oxoglutarate + L-Glutamine + 2 H+ + 2 Reducedferredoxin → 2 L-Glutamate + 2 Oxidizedferredoxin  (cytosol)